Organism: Thalassoglobus neptunius. Proteins placed by automatic annotation (unreviewed entries).

Member: dTDP-4-dehydrorhamnose 3,5-epimerase (EC 5.1.3.13). Genes: rmlC (KOR42_24590, A0A5C5X826)
  dTDP-4-dehydro-6-deoxy-alpha-D-glucose = dTDP-4-dehydro-beta-L-rhamnose [RHEA:16969]
Member: dTDP-4-dehydrorhamnose reductase (EC 1.1.1.133). Genes: KOR42_01580 (A0A5C5X3L2)
  dTDP-beta-L-rhamnose + NADP(+) = dTDP-4-dehydro-beta-L-rhamnose + NADPH + H(+) [RHEA:21796]

Pathway: dTDP-L-rhamnose biosynthesis (carbohydrate biosynthesis) in Thalassoglobus neptunius.
